# Novobiocin biosynthesis - Streptomyces aurantiacus
KEGG pathway sgm00401
Organism: Streptomyces aurantiacus (Prokaryotes > Bacteria > Actinomycetota > Streptomyces)
Projected from a reference pathway through KEGG orthologs, so not all of it need apply to this organism.
Class: Metabolism > Biosynthesis of other secondary metabolites

Reactions:
- L-Tyrosine <=> 3-(4-Hydroxyphenyl)pyruvate. L-Tyrosine + 2-Oxoglutarate <=> 3-(4-Hydroxyphenyl)pyruvate + L-Glutamate (R00734, EC 2.6.1.1, 2.6.1.9). Catalysed by aspartate aminotransferase: GCM10017557_49010; histidinol-phosphate aminotransferase: pat (GCM10017557_41330), hisC (GCM10017557_61450), GCM10017557_64030.
- Prephenate => 3-(4-Hydroxyphenyl)pyruvate. Prephenate + NAD+ <=> 3-(4-Hydroxyphenyl)pyruvate + CO2 + NADH + H+ (R01728, EC 1.3.1.12). Catalysed by prephenate dehydrogenase: GCM10017557_65010.

Compounds on the reference map, across all species:
L-Tyrosine; L-Proline; Prephenate; 3-(4-Hydroxyphenyl)pyruvate; Coumermycin A1; Novobiocin; Clorobiocin; 3-Dimethylallyl-4-hydroxyphenylpyruvate; 3-Dimethylallyl-4-hydroxymandelic acid; 3-Dimethylallyl-4-hydroxybenzoate; 3-Dimethylallyl-4-hydroxybenzaldehyde; 3-Dimethylallyl-beta-hydroxy-L-tyrosyl-[pcp]; L-Tyrosyl-[pcp]; beta-Hydroxy-L-tyrosyl-[pcp]; beta-Keto-L-tyrosyl-[pcp]; 2-Hydroxy-beta-keto-L-tyrosyl-[pcp]; 3-Amino-4,7-dihydroxycoumarin; 3-Amino-4,7-dihydroxy-8-chlorocoumarin; L-Prolyl-[pcp]; Chlorobiocic acid; Novclobiocin 105; Novclobiocin 104; Novobiocic acid; Demethyldecarbamoylnovobiocin; Decarbamoylnovobiocin; 3-Methylpyrrole-2,4-dicarboxylic acid; Coumermic acid; Coumermycin D; dTDP-5-dimethyl-L-lyxose; Pyrrole-2-carbonyl-[pcp]; 8-Demethylnovobiocic acid; 5-[[(4,7-Dihydroxy-2-oxo-2H-1-benzopyran-3-yl)amino]carbonyl]-4-methyl-1H-pyrrole-3-carboxylate

Related pathways:
- Arginine and proline metabolism; Phenylalanine, tyrosine and tryptophan biosynthesis; Polyketide sugar unit biosynthesis
